Organism: Salvia bowleyana
Source: MapMan bin assignment (PLAZA 5.0)

Genes assigned to this bin (3):
- SalBow3G1186
- SalBow3G3468
- SalBow2G1480

MapMan bin: Clade-specific metabolism > Brassicaceae > glucosinolate biosynthesis > methylthioalkylmalate isomerase heterodimer > large subunit
Identifier: 30.1.1.3.1
Parent bin: Clade-specific metabolism > Brassicaceae > glucosinolate biosynthesis > methylthioalkylmalate isomerase heterodimer
